Amyotrophic lateral sclerosis - Bos indicus (zebu cattle)
KEGG pathway biu05014
Organism: Bos indicus (zebu cattle) (Eukaryotes > Animals > Mammals > Artiodactyla)
Derived from the reference map by orthology, which does not show that the pathway is active here.
Class: Human Diseases > Neurodegenerative disease

## Interactions and regulation (reference wiring, genes placed by orthology)
Key: -> activation, -| inhibition, => induced expression, =| repressed expression, --- binding, -+- dissociation, ..> indirect effect, -/- lost interaction, ... state change.
APAF1 -> CASP9
CASP9 -> CASP3
CASP1 -> BID/109559783 [BID]
TARDBP -| ND1 group (ND1, ND2, ND3, ND4, ND4L, ND5, ND6, NDUFV1, NDUFV2, NDUFV3, NDUFA1, NDUFA2, COXFA4, COXFA4L2, NDUFA5, NDUFA6, NDUFA7, NDUFA8, NDUFA9, NDUFA11, NDUFA12, NDUFA13, NDUFB1, NDUFB2, NDUFB3, NDUFB4, NDUFB5, NDUFB6, NDUFB7, NDUFB8, NDUFB9, NDUFB10, NDUFS1, NDUFS2, NDUFS3, NDUFS4, NDUFS5, NDUFS6, NDUFS7, NDUFS8, NDUFC1, NDUFC2, 109577904 [NDUFV2], 109563031 [NDUFA5])
BCL2L1/109565507 [BCL2L1] -/- CYCS/109566483 [CYC]/109566484 [CYC]
CYCS/109566483 [CYC]/109566484 [CYC] -> CASP9
BAX -> CYCS/109566483 [CYC]/109566484 [CYC] (indirect effect)
BAD -> CYCS/109566483 [CYC]/109566484 [CYC] (indirect effect)
BCL2 --- SOD1
SOD1 -> Superoxide/Hydrogen peroxide/Peroxynitrite
SOD1 -| BCL2; TOMM40/TOMM40L; VDAC1
SOD1 -| SDHB/SDHC/SDHD; COX3 group (COX3, COX1, COX2, COX4I2, COX4I1, COX5A, COX5B, COX6A1, COX6A2, COX6B2, COX6B1, COX6C, COX7A2, COX7A2L, COX7A1, COX7B2, COX7C, COX8A, 109559616 [COX6B], 109576415 [COX6B], 109561950 [COX7B], 109562311 [COX7C], 109565214 [COX7C], 109573429 [COX7C]) (indirect effect)
Superoxide/Hydrogen peroxide/Peroxynitrite -| SLC1A2
BCL2 -/- CYCS/109566483 [CYC]/109566484 [CYC]
ALS2 --- RAC1
ALS2 -/- RAB5A
NOS2 -> Nitric oxide
PINK1 -> AGPAT4
the complex of TBK1 + TANK -> SMCR8 (phosphorylation)
the complex of TBK1 + TANK -/- OPTN; SQSTM1
SQSTM1 -/- MAP1LC3A/MAP1LC3C/MAP1LC3B
OPTN -/- MAP1LC3A/MAP1LC3C/MAP1LC3B
MTOR -| the complex of ULK1/ULK2 + ATG13 + RB1CC1 + ATG101 (phosphorylation)
the complex of C9orf72 + WDR41 + SMCR8 -> RAB8A
RAB1A -/- C9orf72
C9orf72 -/- the complex of ULK1/ULK2 + ATG13 + RB1CC1 + ATG101
AMBRA1 -> the complex of BECN2/BECN1 + PIK3R4 + NRBF2 + PIK3C3 + ATG14 (phosphorylation)
the complex of BECN2/BECN1 + PIK3R4 + NRBF2 + PIK3C3 + ATG14 -> 1-Phosphatidyl-1D-myo-inositol 3-phosphate
1-Phosphatidyl-1D-myo-inositol 3-phosphate -> WIPI1/WIPI2
ATG2A/ATG2B --- WIPI1/WIPI2
SOD1 -| the complex of PSMA6 group (PSMA6, PSMA2, PSMA4, PSMA7, PSMA8, PSMA5, PSMA1, PSMA3, PSMB6, PSMB7, PSMB3, PSMB2, PSMB5, PSMB4) + PSMC1 group (PSMC1, PSMC4, PSMC6, PSMC3, PSMC5, PSMD2, PSMD1, PSMD3, PSMD9, PSMD12, PSMD11, PSMD6, PSMD7, PSMD4, PSMD14, PSMD8, ADRM1, SEM1, 109571712 [PSMD8]) (phosphorylation)
SOD1 -/- PPP3CB group (PPP3CB, PPP3CA, PPP3CC, PPP3R2, PPP3R1)
SOD1 -| DERL1
PPP3CB group -/- TARDBP
TARDBP -| the complex of PSMA6 group + PSMC1 group (indirect effect)
the complex of ULK1/ULK2 + ATG13 + ATG101 -> the complex of BECN2/BECN1 + PIK3R4 + NRBF2 + PIK3C3 + ATG14 (phosphorylation)
NCBP1 --- RNA
NXF1 group (NXF1, 109554829 [NXF], 109554900 [NXF], 109555062 [NXF]) --- RNA
ALYREF --- RNA
NXT2/NXT1 --- RNA
SRSF3/SRSF7 --- RNA
the complex of AGPAT4 + HDAC6 -> TARDBP (ubiquitination)
TARDBP -/- RNA
FUS -/- RNA
ATXN2/ATXN2L -/- RNA
HNRNPA1 group (HNRNPA1, HNRNPA3, HNRNPA2B1, 109557256 [HNRNPA1_3], 109568156 [HNRNPA1_3], 109578847 [HNRNPA1_3]) -/- RNA
L-Glutamate -> GRIA1 group (GRIA1, GRIA2, GRIN2A, GRIN2B, GRIN2C, GRIN2D)
SOD1 -| HSPA5 (phosphorylation)
HSPA5 -| ATF6; ERN1; EIF2AK3 (phosphorylation)
ERN1 -> XBP1; TRAF2
TRAF2 -> MAP3K5
ATF6 => DDIT3
EIF2AK3 -> EIF2S1
EIF2S1 -> ATF4
ATF4 => DDIT3
CHCHD10 -/- TARDBP
VAPB/109576737 [VAPB] -| ATF6 (phosphorylation)
TNF -> TNFRSF1A/TNFRSF1B
TNFRSF1A/TNFRSF1B -> DAXX
DAXX -> MAP3K5
MAP3K5 -> MAP2K3; MAP2K6 (phosphorylation)
MAP2K6 -> MAPK14/MAPK13 (phosphorylation)
MAPK14/MAPK13 phosphorylates NEFL, NEFM and NEFH
NEFH -| KIF5A group (KIF5A, KIF5C, KIF5B, KLC2, KLC3, KLC1, KLC4)
NEFM -| KIF5A group
NEFL -| KIF5A group
MAP2K3 -> MAPK14/MAPK13 (phosphorylation)
NOS1 -> Nitric oxide
Copper -> SOD1
SOD1 -> Hydrogen peroxide
GPX7 group (GPX7, GPX3, GPX2, GPX8, GPX1, GPX6, GPX5) -> H2O
CAT -> H2O
SOD1 -> Hydroxyl radical
Hydroxyl radical -| NEFL; NEFM; NEFH
SOD1 -| NEFL
PRPH --- NEFL; NEFM; NEFH
SOD1 -| the complex of HAP1 + DCTN1 group (DCTN1, DCTN2, DCTN3, DCTN4, DCTN5, DCTN6, ACTR1A, ACTR10) + DNAH11 group (DNAH11, DNAH6, DNAH7, DNAH14, DNAH10, DNAH9, DNAH17, DNAH2, DNAH5, DNAH12, DNAH8, DNAH3, DNALI1, DNAI1, DNAI2, DNAL1)

## Genes
SDHB (109574556): succinate dehydrogenase [ubiquinone] iron-sulfur subunit, mitochondrial [K00235; EC 1.3.5.1]
SDHC (109578214): succinate dehydrogenase cytochrome b560 subunit, mitochondrial [K00236]
SDHD (109556917): LOW QUALITY PROTEIN: succinate dehydrogenase [ubiquinone] cytochrome b small subunit, mitochondrial [K00237]
UQCRFS1 (109571597): cytochrome b-c1 complex subunit Rieske, mitochondrial [K00411; EC 7.1.1.8]
CYTB (2885974): cytochrome b [K00412]
CYC1 (109568168): cytochrome c1, heme protein, mitochondrial [K00413]
UQCRC1 (109576285): cytochrome b-c1 complex subunit 1, mitochondrial [K00414]
UQCRC2 (109578614): cytochrome b-c1 complex subunit 2, mitochondrial [K00415]
UQCRH (109556339): cytochrome b-c1 complex subunit 6, mitochondrial isoform X1 [K00416]
UQCRB (109568482): cytochrome b-c1 complex subunit 7 isoform X1 [K00417]
UQCRQ (109562006): cytochrome b-c1 complex subunit 8 [K00418]
UQCR10 (109571410): cytochrome b-c1 complex subunit 9 isoform X1 [K00419]
UQCR11 (109561994): cytochrome b-c1 complex subunit 10 [K00420]
GPX7 (109556290): glutathione peroxidase 7 [K00432; EC 1.11.1.9]
GPX3 (109562217): glutathione peroxidase 3 [K00432; EC 1.11.1.9]
GPX2 (109565253): glutathione peroxidase 2 [K00432; EC 1.11.1.9]
GPX8 (109575006): probable glutathione peroxidase 8 isoform X1 [K00432; EC 1.11.1.9]
GPX1 (109576172): glutathione peroxidase 1 [K00432; EC 1.11.1.9]
GPX6 (109576649): glutathione peroxidase 6 [K00432; EC 1.11.1.9]
GPX5 (109576718): epididymal secretory glutathione peroxidase [K00432; EC 1.11.1.9]
PIK3C3 (109577642): phosphatidylinositol 3-kinase catalytic subunit type 3 [K00914; EC 2.7.1.137]
CASP1 (109570010): caspase-1 [K01370; EC 3.4.22.36]
APAF1 (109559418): LOW QUALITY PROTEIN: apoptotic protease-activating factor 1 [K02084]
ATP8 (2885972): ATP synthase F0 subunit 8 [K02125]
ATP6 (2885970): ATP synthase F0 subunit 6 [K02126]
ATP5PB (109555938): ATP synthase F(0) complex subunit B1, mitochondrial [K02127]
109557834: LOW QUALITY PROTEIN: ATP synthase F(0) complex subunit C2, mitochondrial-like [K02128]
ATP5MC2 (109559025): ATP synthase F(0) complex subunit C2, mitochondrial [K02128]
ATP5MC3 (109566261): ATP synthase F(0) complex subunit C3, mitochondrial [K02128]
ATP5MC1 (109573703): ATP synthase F(0) complex subunit C1, mitochondrial [K02128]
ATP5PF (109559046): ATP synthase-coupling factor 6, mitochondrial [K02131]
ATP5F1A (109577844): ATP synthase subunit alpha, mitochondrial [K02132]
ATP5F1B (109559350): ATP synthase subunit beta, mitochondrial [K02133; EC 7.1.2.2]
ATP5F1D (109561980): ATP synthase subunit delta, mitochondrial [K02134]
109557063: ATP synthase subunit epsilon, mitochondrial-like [K02135]
ATP5F1E (109567286): ATP synthase subunit epsilon, mitochondrial [K02135]
109575930: ATP synthase subunit epsilon, mitochondrial [K02135]
ATP5F1C (109567885): ATP synthase subunit gamma, mitochondrial isoform X1 [K02136]
ATP5PO (109557402): ATP synthase subunit O, mitochondrial [K02137]
ATP5PD (109574351): ATP synthase subunit d, mitochondrial [K02138]
BAD (109554386): bcl2-associated agonist of cell death [K02158]
BAX (109571778): apoptosis regulator BAX [K02159]
BAX (109571977): apoptosis regulator BAX [K02159]
BCL2 (109577782): apoptosis regulator Bcl-2 isoform X1 [K02161]
CASP3 (109553316): caspase-3 [K02187; EC 3.4.22.56]
COX1 (2885981): cytochrome c oxidase subunit I [K02256; EC 7.1.1.9]
COX2 (2885980): cytochrome c oxidase subunit II [K02261]
COX3 (2885977): cytochrome c oxidase subunit III [K02262]
COX4I2 (109567344): cytochrome c oxidase subunit 4 isoform 2, mitochondrial isoform X1 [K02263]
COX4I1 (109572206): cytochrome c oxidase subunit 4 isoform 1, mitochondrial [K02263]
COX5A (109575575): cytochrome c oxidase subunit 5A, mitochondrial [K02264]
COX5B (109565794): cytochrome c oxidase subunit 5B, mitochondrial [K02265]
COX6A1 (109571230): cytochrome c oxidase subunit 6A1, mitochondrial [K02266]
COX6A2 (109578798): cytochrome c oxidase subunit 6A2, mitochondrial [K02266]
109559616: cytochrome c oxidase subunit 6B1 [K02267]
COX6B2 (109572149): cytochrome c oxidase subunit 6B2 [K02267]
COX6B1 (109572405): uncharacterized protein LOC109572405 [K02267]
109576415: cytochrome c oxidase subunit 6B1-like [K02267]
COX6C (109568427): cytochrome c oxidase subunit 6C [K02268]
COX7A2 (109563709): cytochrome c oxidase subunit 7A2, mitochondrial [K02270]
COX7A2L (109566018): cytochrome c oxidase subunit 7A-related protein, mitochondrial [K02270]
COX7A1 (109572397): cytochrome c oxidase subunit 7A1, mitochondrial [K02270]
COX7B2 (109560438): cytochrome c oxidase subunit 7B2, mitochondrial [K02271]
109561950: cytochrome c oxidase subunit 7B, mitochondrial [K02271]
109562311: cytochrome c oxidase subunit 7C, mitochondrial [K02272]
COX7C (109562312): cytochrome c oxidase subunit 7C, mitochondrial [K02272]
109565214: cytochrome c oxidase subunit 7C, mitochondrial [K02272]
109573429: cytochrome c oxidase subunit 7C, mitochondrial [K02272]
COX8A (109554587): cytochrome c oxidase subunit 8A, mitochondrial [K02273]
DAXX (109576585): death domain-associated protein 6 [K02308]
PSMA1 (109569859): proteasome subunit alpha type-1 [K02725; EC 3.4.25.1]
PSMA2 (109557554): proteasome subunit alpha type-2 [K02726; EC 3.4.25.1]
PSMA3 (109565201): proteasome subunit alpha type-3 [K02727; EC 3.4.25.1]
PSMA4 (109575571): proteasome subunit alpha type-4 [K02728; EC 3.4.25.1]
PSMA5 (109555980): proteasome subunit alpha type-5 [K02729; EC 3.4.25.1]
PSMA6 (109575570): proteasome subunit alpha type-6 [K02730; EC 3.4.25.1]
PSMA7 (109567279): proteasome subunit alpha type-7 isoform X1 [K02731; EC 3.4.25.1]
PSMA8 (109577989): proteasome subunit alpha type-7-like [K02731; EC 3.4.25.1]
PSMB2 (109556515): proteasome subunit beta type-2 [K02734; EC 3.4.25.1]
PSMB3 (109574333): proteasome subunit beta type-3 [K02735; EC 3.4.25.1]
PSMB4 (109555030): proteasome subunit beta type-4 [K02736; EC 3.4.25.1]
PSMB5 (109564811): proteasome subunit beta type-5 [K02737; EC 3.4.25.1]
PSMB6 (109574388): proteasome subunit beta type-6 [K02738; EC 3.4.25.1]
PSMB7 (109566450): proteasome subunit beta type-7 [K02739; EC 3.4.25.1]
PSMD2 (109557377): 26S proteasome non-ATPase regulatory subunit 2 [K03028]
PSMD4 (109555120): 26S proteasome non-ATPase regulatory subunit 4 isoform X1 [K03029]
PSMD14 (109567114): 26S proteasome non-ATPase regulatory subunit 14 [K03030]
109571712: 26S proteasome non-ATPase regulatory subunit 8-like [K03031]
PSMD8 (109572003): 26S proteasome non-ATPase regulatory subunit 8 [K03031]
PSMD1 (109571923): 26S proteasome non-ATPase regulatory subunit 1 isoform X1 [K03032]
PSMD3 (109573981): LOW QUALITY PROTEIN: 26S proteasome non-ATPase regulatory subunit 3 [K03033]
PSMD12 (109573995): LOW QUALITY PROTEIN: 26S proteasome non-ATPase regulatory subunit 12 [K03035]
PSMD11 (109574026): 26S proteasome non-ATPase regulatory subunit 11 [K03036]
PSMD6 (109575860): 26S proteasome non-ATPase regulatory subunit 6 [K03037]
PSMD7 (109572755): 26S proteasome non-ATPase regulatory subunit 7 [K03038]
PSMC1 (109565415): 26S protease regulatory subunit 4 [K03062]
PSMC4 (109572645): LOW QUALITY PROTEIN: 26S protease regulatory subunit 6B [K03063]
PSMC6 (109564675): 26S protease regulatory subunit 10B [K03064]
PSMC3 (109569606): 26S protease regulatory subunit 6A [K03065]
PSMC5 (109573392): 26S protease regulatory subunit 8 [K03066]
TNF (109577428): tumor necrosis factor [K03156]
TNFRSF1A (109559729): tumor necrosis factor receptor superfamily member 1A [K03158]
TRAF2 (109566626): TNF receptor-associated factor 2 [K03173; EC 2.3.2.27]
EIF2S1 (109565265): eukaryotic translation initiation factor 2 subunit 1 isoform X1 [K03237]
CAT (109569586): LOW QUALITY PROTEIN: catalase [K03781; EC 1.11.1.6]
ND1 (2885975): NADH dehydrogenase subunit 1 [K03878; EC 7.1.1.2]
ND2 (2885976): NADH dehydrogenase subunit 2 [K03879; EC 7.1.1.2]
ND3 (2885978): NADH dehydrogenase subunit 3 [K03880; EC 7.1.1.2]
ND4 (2885973): NADH dehydrogenase subunit 4 [K03881; EC 7.1.1.2]
ND4L (2885969): NADH dehydrogenase subunit 4L [K03882; EC 7.1.1.2]
ND5 (2885979): NADH dehydrogenase subunit 5 [K03883; EC 7.1.1.2]
ND6 (2885971): NADH dehydrogenase subunit 6 [K03884; EC 7.1.1.2]
NDUFS1 (109569901): NADH-ubiquinone oxidoreductase 75 kDa subunit, mitochondrial isoform X1 [K03934; EC 7.1.1.2]
NDUFS2 (109578296): NADH dehydrogenase [ubiquinone] iron-sulfur protein 2, mitochondrial isoform X1 [K03935; EC 7.1.1.2]
NDUFS3 (109569054): NADH dehydrogenase [ubiquinone] iron-sulfur protein 3, mitochondrial [K03936; EC 7.1.1.2]
NDUFS4 (109574960): NADH dehydrogenase [ubiquinone] iron-sulfur protein 4, mitochondrial isoform X1 [K03937]
NDUFS5 (109556470): NADH dehydrogenase [ubiquinone] iron-sulfur protein 5 [K03938]
NDUFS6 (109564592): LOW QUALITY PROTEIN: NADH dehydrogenase [ubiquinone] iron-sulfur protein 6, mitochondrial [K03939]
NDUFS7 (109561987): NADH dehydrogenase [ubiquinone] iron-sulfur protein 7, mitochondrial [K03940; EC 7.1.1.2]
NDUFS8 (109554324): NADH dehydrogenase [ubiquinone] iron-sulfur protein 8, mitochondrial [K03941; EC 7.1.1.2]
NDUFV1 (109554559): NADH dehydrogenase [ubiquinone] flavoprotein 1, mitochondrial [K03942; EC 7.1.1.2]
NDUFV2 (109577897): NADH dehydrogenase [ubiquinone] flavoprotein 2, mitochondrial [K03943; EC 7.1.1.2]
109577904: NADH dehydrogenase [ubiquinone] flavoprotein 2, mitochondrial-like [K03943; EC 7.1.1.2]
NDUFV3 (109560673): NADH dehydrogenase [ubiquinone] flavoprotein 3, mitochondrial isoform X1 [K03944]
NDUFA1 (109556362): LOW QUALITY PROTEIN: NADH dehydrogenase [ubiquinone] 1 alpha subcomplex subunit 1 [K03945]
NDUFA2 (109562108): NADH dehydrogenase [ubiquinone] 1 alpha subcomplex subunit 2 [K03946]
COXFA4 (109557257): cytochrome c oxidase subunit NDUFA4 [K03948]
COXFA4L2 (109559332): NADH dehydrogenase [ubiquinone] 1 alpha subcomplex subunit 4-like 2 [K03948]
NDUFA5 (109557580): NADH dehydrogenase [ubiquinone] 1 alpha subcomplex subunit 5 [K03949]
109563031: LOW QUALITY PROTEIN: NADH dehydrogenase [ubiquinone] 1 alpha subcomplex subunit 5-like [K03949]
NDUFA6 (109559877): NADH dehydrogenase [ubiquinone] 1 alpha subcomplex subunit 6 [K03950]
NDUFA7 (109561663): NADH dehydrogenase [ubiquinone] 1 alpha subcomplex subunit 7 [K03951]
NDUFA8 (109566422): NADH dehydrogenase [ubiquinone] 1 alpha subcomplex subunit 8 [K03952]
NDUFA9 (109559737): NADH dehydrogenase [ubiquinone] 1 alpha subcomplex subunit 9, mitochondrial [K03953]
NDUFA11 (109561707): NADH dehydrogenase [ubiquinone] 1 alpha subcomplex subunit 11 [K03956]
NDUFB1 (109575488): NADH dehydrogenase [ubiquinone] 1 beta subcomplex subunit 1 [K03957]
NDUFB2 (109557699): NADH dehydrogenase [ubiquinone] 1 beta subcomplex subunit 2, mitochondrial [K03958]
NDUFB3 (109569478): NADH dehydrogenase [ubiquinone] 1 beta subcomplex subunit 3 isoform X1 [K03959]
NDUFB4 (109578522): NADH dehydrogenase [ubiquinone] 1 beta subcomplex subunit 4 [K03960]
NDUFB5 (109557803): LOW QUALITY PROTEIN: NADH dehydrogenase [ubiquinone] 1 beta subcomplex subunit 5, mitochondrial [K03961]
NDUFB6 (109562816): NADH dehydrogenase [ubiquinone] 1 beta subcomplex subunit 6 [K03962]
NDUFB7 (109561494): NADH dehydrogenase [ubiquinone] 1 beta subcomplex subunit 7 [K03963]
NDUFB8 (109579157): NADH dehydrogenase [ubiquinone] 1 beta subcomplex subunit 8, mitochondrial [K03964]
NDUFB9 (109568198): NADH dehydrogenase [ubiquinone] 1 beta subcomplex subunit 9 isoform X1 [K03965]
NDUFB10 (109578665): NADH dehydrogenase [ubiquinone] 1 beta subcomplex subunit 10 [K03966]
NDUFC1 (109571065): NADH dehydrogenase [ubiquinone] 1 subunit C1, mitochondrial [K03967]
NDUFC2 (109554455): NADH dehydrogenase [ubiquinone] 1 subunit C2 [K03968]
PPP3CB (109553732): serine/threonine-protein phosphatase 2B catalytic subunit beta isoform isoform X1 [K04348; EC 3.1.3.16]
PPP3CA (109560300): serine/threonine-protein phosphatase 2B catalytic subunit alpha isoform isoform X1 [K04348; EC 3.1.3.16]
PPP3CC (109563107): serine/threonine-protein phosphatase 2B catalytic subunit gamma isoform isoform X1 [K04348; EC 3.1.3.16]
ATF4 (109559832): cyclic AMP-dependent transcription factor ATF-4 [K04374]
RAC1 (109578192): ras-related C3 botulinum toxin substrate 1 [K04392]
CASP9 (109570433): caspase-9 [K04399; EC 3.4.22.62]
MAP3K5 (109563980): mitogen-activated protein kinase kinase kinase 5 [K04426; EC 2.7.11.25]
MAP2K3 (109574182): dual specificity mitogen-activated protein kinase kinase 3 [K04432; EC 2.7.12.2]
MAP2K6 (109573853): dual specificity mitogen-activated protein kinase kinase 6 isoform X1 [K04433; EC 2.7.12.2]
MAPK14 (109577010): mitogen-activated protein kinase 14 isoform X1 [K04441; EC 2.7.11.24]
MAPK13 (109577419): mitogen-activated protein kinase 13 [K04441; EC 2.7.11.24]
TP53 (109574238): cellular tumor antigen p53 [K04451]
DDIT3 (109559326): DNA damage-inducible transcript 3 protein [K04452]
UBQLN4 (109553410): ubiquilin-4 isoform X1 [K04523]
UBQLN1 (109563204): ubiquilin-1 isoform X1 [K04523]
UBQLN3 (109569350): ubiquilin-3 [K04523]
AGPAT4 (109564101): E3 ubiquitin-protein ligase parkin [K04556; EC 2.3.2.31]
SOD1 (109556178): superoxide dismutase [Cu-Zn] [K04565; EC 1.15.1.1]
CCS (109554523): copper chaperone for superoxide dismutase [K04569]
109565507: Bcl-2-like 1 (apoptosis regulator Bcl-X) [K04570]
BCL2L1 (109567345): bcl-2-like protein 1 [K04570]
NEFL (109563142): neurofilament light polypeptide isoform X1 [K04572]
NEFM (109562554): neurofilament medium polypeptide-like [K04573]
NEFM (109563141): neurofilament medium polypeptide [K04573]
NEFH (109571548): neurofilament heavy polypeptide [K04574]
ALS2 (109569600): amyotrophic lateral sclerosis 2 protein [K04575]
HAP1 (109574386): huntingtin-associated protein 1 [K04647]
DCTN1 (109565917): dynactin subunit 1 isoform X1 [K04648]
BID (109559782): BH3 interacting domain death agonist [K04726]
109559783: BH3 interacting domain death agonist [K04726]
ITPR3 (109576552): inositol 1,4,5-trisphosphate receptor type 3 [K04960]
TNFRSF1B (109570565): tumor necrosis factor receptor superfamily member 1B isoform X1 [K05141]
GRIA1 (109562229): LOW QUALITY PROTEIN: glutamate receptor 1 [K05197]
GRIA2 (109571560): glutamate receptor 2 isoform X1 [K05198]
GRIN2A (109578088): glutamate receptor ionotropic, NMDA 2A [K05209]
GRIN2B (109559635): glutamate receptor ionotropic, NMDA 2B [K05210]
GRIN2C (109573357): glutamate receptor ionotropic, NMDA 2C [K05211]
GRIN2D (109571774): glutamate receptor ionotropic, NMDA 2D [K05212]
TBK1 (109559273): serine/threonine-protein kinase TBK1 [K05410; EC 2.7.11.10]
NRG1 (109553562): LOW QUALITY PROTEIN: pro-neuregulin-1, membrane-bound isoform [K05455]
NRG2 (109562087): LOW QUALITY PROTEIN: pro-neuregulin-2, membrane-bound isoform [K05456]
NRG3 (109553643): pro-neuregulin-3, membrane-bound isoform [K05457]
NRG4 (109575428): pro-neuregulin-4, membrane-bound isoform isoform X1 [K05458]
SLC1A2 (109569793): excitatory amino acid transporter 2 isoform X1 [K05613]
PINK1 (109576174): serine/threonine-protein kinase PINK1, mitochondrial [K05688; EC 2.7.11.1]
ACTG1 (109573916): actin, cytoplasmic 2 [K05692]
ACTB (109578544): actin, cytoplasmic 1 [K05692]
109555128: profilin-2-like [K05759]
PFN2 (109559290): profilin-2 isoform X1 [K05759]
PFN3 (109561903): LOW QUALITY PROTEIN: profilin-3 [K05759]
PFN4 (109566339): profilin-4 [K05759]
PFN1 (109573782): profilin-1 [K05759]
VDAC1 (109562011): voltage-dependent anion-selective channel protein 1 [K05862]
PPP3R2 (109563306): calcineurin subunit B type 2 [K06268]
PPP3R1 (109566227): calcineurin subunit B type 1 [K06268]
ADRM1 (109567273): proteasomal ubiquitin receptor ADRM1 [K06691]
PSMD9 (109571398): 26S proteasome non-ATPase regulatory subunit 9 [K06693]
MTOR (109570401): serine/threonine-protein kinase mTOR [K07203; EC 2.7.11.1]
109559138: tubulin alpha-1A chain isoform X1 [K07374]
109559139: tubulin alpha-1C chain [K07374]
109559140: tubulin alpha-1C chain-like [K07374]
109559142: tubulin alpha-1B chain [K07374]
TUBA8 (109559787): tubulin alpha-8 chain [K07374]
109563249: tubulin alpha-1A chain-like [K07374]
TUBAL3 (109568071): tubulin alpha chain-like 3 [K07374]
109570981: tubulin alpha-3 chain-like [K07374]
TUBA4A (109571050): tubulin alpha-4A chain [K07374]
109571090: tubulin alpha-1D chain [K07374]
109571179: tubulin alpha-3 chain [K07374]
109572490: tubulin alpha-1C chain-like [K07374]
TUBB4A (109561689): tubulin beta-4A chain [K07375]
TUBB1 (109567288): tubulin beta-1 chain [K07375]
TUBB3 (109572609): tubulin beta-3 chain isoform X1 [K07375]
109577043: tubulin beta-2B chain [K07375]
TUBB2A (109577044): tubulin beta-2A chain [K07375]
TUBB (109577071): tubulin beta chain [K07375]
TUBB6 (109577918): tubulin beta-6 chain [K07375]
PRPH (109558695): peripherin [K07607]
RAB1A (109566216): ras-related protein Rab-1A [K07874]
RAB5A (109561892): ras-related protein Rab-5A [K07887]
RAB8A (109561469): ras-related protein Rab-8A [K07901]
ULK2 (109573261): serine/threonine-protein kinase ULK2 [K08269; EC 2.7.11.1]
ATG13 (109569645): autophagy-related protein 13 isoform X1 [K08331]
PIK3R4 (109561669): phosphoinositide 3-kinase regulatory subunit 4 isoform X1 [K08333; EC 2.7.11.1]
BECN2 (109570134): beclin-2 [K08334]
BECN1 (109574041): beclin-1 [K08334]
CYCS (109557512): cytochrome c [K08738]
109566483: cytochrome c [K08738]
109566484: cytochrome c [K08738]
ERN1 (109574052): serine/threonine-protein kinase/endoribonuclease IRE1 [K08852; EC 2.7.11.1, 3.1.26.-]
EIF2AK3 (109566145): eukaryotic translation initiation factor 2-alpha kinase 3 isoform X1 [K08860; EC 2.7.11.1]
XBP1 (109571020): LOW QUALITY PROTEIN: X-box-binding protein 1 [K09027]
ATF6 (109556667): cyclic AMP-dependent transcription factor ATF-6 alpha [K09054]
TPR (109570337): nucleoprotein TPR [K09291]
HSPA5 (109566467): LOW QUALITY PROTEIN: 78 kDa glucose-regulated protein [K09490; EC 5.6.1.10]
KIF5A (109559319): kinesin heavy chain [K10396; EC 5.6.1.3]
KIF5C (109567916): kinesin heavy chain [K10396; EC 5.6.1.3]
KIF5B (109567994): kinesin-1 heavy chain isoform X1 [K10396; EC 5.6.1.3]
KLC2 (109554560): kinesin light chain 2 isoform X1 [K10407]
KLC3 (109572842): kinesin light chain 3 [K10407]
KLC1 (109575346): kinesin light chain 1 isoform X1 [K10407]
KLC4 (109576927): LOW QUALITY PROTEIN: kinesin light chain 4 [K10407]
DNAH11 (109557294): dynein heavy chain 11, axonemal isoform X1 [K10408]
DNAH6 (109565566): dynein heavy chain 6, axonemal [K10408]
DNAH7 (109568867): dynein heavy chain 7, axonemal isoform X1 [K10408]
DNAH14 (109570124): LOW QUALITY PROTEIN: dynein heavy chain 14, axonemal [K10408]
DNAH10 (109571499): dynein heavy chain 10, axonemal [K10408]
DNAH9 (109573256): dynein heavy chain 9, axonemal [K10408]
DNAH17 (109573860): dynein heavy chain 17, axonemal [K10408]
DNAH2 (109574295): dynein heavy chain 2, axonemal isoform X1 [K10408]
DNAH5 (109574731): dynein heavy chain 5, axonemal [K10408]
DNAH12 (109575965): LOW QUALITY PROTEIN: dynein heavy chain 12, axonemal [K10408]
DNAH8 (109576565): LOW QUALITY PROTEIN: dynein heavy chain 8, axonemal [K10408]
DNAH3 (109578122): dynein heavy chain 3, axonemal [K10408]
DNAI1 (109563189): dynein intermediate chain 1, axonemal [K10409]
DNALI1 (109556489): axonemal dynein light intermediate polypeptide 1 [K10410]
DNAL1 (109565329): dynein light chain 1, axonemal isoform X1 [K10411]
DCTN2 (109559325): dynactin subunit 2 isoform X1 [K10424]
DCTN3 (109563193): dynactin subunit 3 isoform X1 [K10425]
DCTN4 (109562212): dynactin subunit 4 [K10426]
DCTN5 (109578718): dynactin subunit 5 [K10427]
DCTN6 (109553517): dynactin subunit 6 [K10428]
MAP1LC3A (109567387): microtubule-associated proteins 1A/1B light chain 3A [K10435]
MAP1LC3C (109570234): microtubule-associated proteins 1A/1B light chain 3C [K10435]
MAP1LC3B (109572278): microtubule-associated proteins 1A/1B light chain 3B [K10435]
SETX (109565668): probable helicase senataxin [K10706; EC 5.6.2.5, 5.6.2.3]
VAPB (109567297): vesicle-associated membrane protein-associated protein B [K10707]
109576737: vesicle-associated membrane protein-associated protein B [K10707]
SEM1 (109576371): 26S proteasome complex subunit DSS1 [K10881]
DNAI2 (109574472): dynein intermediate chain 2, axonemal isoform X1 [K11143]
NDUFA12 (109558990): NADH dehydrogenase [ubiquinone] 1 alpha subcomplex subunit 12 [K11352]
NDUFA13 (109561373): NADH dehydrogenase [ubiquinone] 1 alpha subcomplex subunit 13 [K11353]
HDAC6 (109555290): histone deacetylase 6 isoform X1 [K11407; EC 3.5.1.98]
TOMM40 (109572840): mitochondrial import receptor subunit TOM40 [K11518]
TOMM40L (109578280): mitochondrial import receptor subunit TOM40 [K11518]
DERL1 (109568202): Derlin-1 [K11519]
109566113: E3 SUMO-protein ligase RanBP2-like isoform X1 [K12172; EC 2.3.2.-]
CHMP2B (109562036): charged multivesicular body protein 2b [K12192]
TANK (109567123): TRAF family member-associated NF-kappa-B activator isoform X1 [K12650]
109557256: heterogeneous nuclear ribonucleoprotein A3-like [K12741]
HNRNPA1 (109559008): heterogeneous nuclear ribonucleoprotein A1 isoform X1 [K12741]
HNRNPA3 (109566167): heterogeneous nuclear ribonucleoprotein A3 isoform X1 [K12741]
109568156: heterogeneous nuclear ribonucleoprotein A1-like [K12741]
109578847: heterogeneous nuclear ribonucleoprotein A1-like [K12741]
ALYREF (109574142): THO complex subunit 4 [K12881]
NCBP1 (109563063): nuclear cap-binding protein subunit 1 [K12882]
SRSF3 (109577051): serine/arginine-rich splicing factor 3 [K12892]
SRSF7 (109565998): serine/arginine-rich splicing factor 7 isoform X1 [K12896]
FUS (109578507): RNA-binding protein FUS isoform X1 [K13098]
HNRNPA2B1 (109557510): heterogeneous nuclear ribonucleoproteins A2/B1 isoform X1 [K13158]
MATR3 (109562072): matrin 3 [K13213]
NOS1 (109571319): nitric oxide synthase, brain [K13240; EC 1.14.13.39]
NOS2 (109574459): nitric oxide synthase, inducible [K13241; EC 1.14.13.39]
VCP (109562995): transitional endoplasmic reticulum ATPase [K13525]
SEC13 (109576321): protein SEC13 homolog [K14004]
NXF1 (109554394): nuclear RNA export factor 1 [K14284]
109554829: LOW QUALITY PROTEIN: nuclear RNA export factor 3-like [K14284]
109554900: nuclear RNA export factor 3-like [K14284]
109555062: nuclear RNA export factor 3-like [K14284]
NXT2 (109555445): NTF2-related export protein 2 isoform X1 [K14285]
NXT1 (109568054): NTF2-related export protein 1 [K14285]
NUP50 (109559901): nuclear pore complex protein Nup50 [K14295]
NUP153 (109576972): nuclear pore complex protein Nup153 [K14296]
NUP98 (109569188): nuclear pore complex protein Nup98-Nup96 isoform X1 [K14297]
RAE1 (109567306): mRNA export factor isoform X1 [K14298]
SEH1L (109577801): nucleoporin SEH1 [K14299]
NUP133 (109553848): nuclear pore complex protein Nup133 [K14300]
NUP107 (109558400): nuclear pore complex protein Nup107 [K14301]
NUP37 (109559445): nucleoporin Nup37 [K14302]
NUP160 (109569782): nuclear pore complex protein Nup160 [K14303]
NUP43 (109564035): nucleoporin Nup43 [K14305]
NUP62 (109572137): nuclear pore glycoprotein p62 [K14306]
NUP58 (109566841): nucleoporin p58/p45 [K14307]
NUP54 (109560610): nuclear pore complex protein Nup54 [K14308]
NUP93 (109572767): nuclear pore complex protein Nup93 isoform X1 [K14309]
NUP205 (109557667): nuclear pore complex protein Nup205 isoform X1 [K14310]
NUP188 (109565659): nucleoporin NUP188 homolog [K14311]
NUP155 (109574940): nuclear pore complex protein Nup155 [K14312]
NUP35 (109565773): nucleoporin NUP53 [K14313]
NUP210L (109556729): nuclear pore membrane glycoprotein 210-like [K14314]
NUP210 (109575914): LOW QUALITY PROTEIN: nuclear pore membrane glycoprotein 210 [K14314]
NDC1 (109556273): nucleoporin NDC1 [K14315]
POM121L2 (109576602): POM121-like protein 2 [K14316]
POM121C (109578562): nuclear envelope pore membrane protein POM 121C-like [K14316]
NUP214 (109566557): nuclear pore complex protein Nup214 isoform X1 [K14317]
NUP88 (109573656): nuclear pore complex protein Nup88 isoform X1 [K14318]
SQSTM1 (109561336): sequestosome-1 [K14381]
ACTR1A (109553023): alpha-centractin [K16575]
ACTR10 (109565199): actin-related protein 10 [K16576]
109564532: angiogenin [K16631; EC 3.1.27.-]
ANG (109564867): angiogenin [K16631; EC 3.1.27.-]
ANXA11 (109553766): annexin A11 [K17095]
ANXA7 (109553787): annexin A7 isoform X1 [K17095]
RB1CC1 (109568430): RB1-inducible coiled-coil protein 1 isoform X1 [K17589]
ATG14 (109565189): beclin 1-associated autophagy-related key regulator isoform X1 [K17889]
ATG2A (109554470): autophagy-related protein 2 homolog A isoform X1 [K17906]
ATG2B (109575241): autophagy-related protein 2 homolog B [K17906]
WIPI1 (109573378): WD repeat domain phosphoinositide-interacting protein 1 isoform X1 [K17908]
WIPI2 (109578618): WD repeat domain phosphoinositide-interacting protein 2 [K17908]
AMBRA1 (109569559): activating molecule in BECN1-regulated autophagy protein 1 isoform X1 [K17985]
GLE1 (109566516): nucleoporin GLE1 [K18723]
SPG11 (109565428): spatacsin [K19026]
ATG101 (109559074): autophagy-related protein 101 [K19730]
OPTN (109567954): optineurin [K19946]
SIGMAR1 (109563194): sigma non-opioid intracellular receptor [K20719]
MCU (109553778): calcium uniporter protein, mitochondrial [K20858]
NRBF2 (109553615): nuclear receptor-binding factor 2 [K21246]
ULK1 (109571223): LOW QUALITY PROTEIN: serine/threonine-protein kinase ULK1 [K21357; EC 2.7.11.1]
CHCHD10 (109571481): coiled-coil-helix-coiled-coil-helix domain-containing protein 10 [K22759]
FIG4 (109563831): phosphatidylinositol 3,5-bisphosphate 5-phosphatase [K22913; EC 3.1.3.-]
TARDBP (109570391): TAR DNA-binding protein 43 [K23600]
C9orf72 (109562824): guanine nucleotide exchange protein C9orf72 [K23609]
WDR41 (109564656): WD repeat-containing protein 41 [K23610]
SMCR8 (109573266): guanine nucleotide exchange protein SMCR8 [K23611]
ATXN2 (109571089): ataxin-2 isoform X1 [K23625]
ATXN2L (109578539): ataxin-2-like protein isoform X1 [K23625]
